EMBL GEMs Hyphomonas atlantica 22II1 22F38: Aromatic Compounds Degradation, B Ketoadipate pathway
Organism: Hyphomonas atlantica 22II1 22F38
6 reactions and 5 genes.
The model file names no subsystems; reactions are grouped by the subsystem or pathway that their identifiers have in BiGG, VMH, KEGG or MetaCyc, so a group may be only a fragment of its pathway.

- H+ + NADH + O2 + Benzoate -> NAD+ + Cis-1,2-Dihydroxycyclohexa-3,5-diene-1-carboxylate in the cytosol. Benzoate 1,2-dioxygenase (EC 1.14.12.10), encoded by WP_035546888.1 and WP_035548571.1 and WP_051602479.1.
- NAD+ + Cis-1,2-Dihydroxycyclohexa-3,5-diene-1-carboxylate -> CO2 + NADH + Catechol in the cytosol. 1,2-dihydrodihydroxybenzoate dehydrogenase (EC 1.3.1.25), no gene assigned.
- NAD+ + Coniferol -> H+ + NADH + Coniferyl aldehyde in the cytosol. Coniferyl alcohol dehydrogenase, no gene assigned.
- H2O + NAD+ + Coniferyl aldehyde -> 2 H+ + NADH + Ferulate in the cytosol. Coniferyl aldehyde dehydrogenase (EC 1.2.1.68), encoded by WP_035552863.1.
- ATP + CoA + Ferulate -> AMP + Diphosphate + Feruloyl-CoA in the cytosol. Feruloyl coenzyme A synthetase  AMP forming (EC 6.2.1.34), encoded by WP_035552968.1.
- H2O + Feruloyl-CoA -> Acetyl-CoA + Vanillin in the cytosol. Enoyl coa hydratasealdolase (EC 4.1.2.41), no gene assigned.

Genes: WP_035546888.1, WP_035548571.1, WP_051602479.1, WP_035552863.1, WP_035552968.1